Protein homeostasis > ubiquitin-proteasome system > ubiquitin-fold protein conjugation > ubiquitin conjugation (ubiquitylation) > ubiquitin-ligase E3 activities > RING-domain E3 ligase activities > RING-H2-class ligase activities > ubiquitin protein ligase (RIE1)
Oryza sativa ssp. japonica, MapMan bin assignment (PLAZA 5.0)

Identifier: 19.2.2.1.4.3.3.7
Parent bin: Protein homeostasis > ubiquitin-proteasome system > ubiquitin-fold protein conjugation > ubiquitin conjugation (ubiquitylation) > ubiquitin-ligase E3 activities > RING-domain E3 ligase activities > RING-H2-class ligase activities

Genes assigned to this bin (7):
LOC4337973 LOC4323873 LOC4330296 LOC4346724 LOC4330653 LOC4336703 LOC4343169
